fwgem Scytosiphon promiscuus MALE: dTMP de novo biosynthesis (mitochondrial)
Organism: Scytosiphon promiscuus
3 reactions and 9 genes.

- a 7,8-dihydrofolate + NADPH + H+ -> a tetrahydrofolate + NADP+ in the cytosol. 5,6,7,8-Tetrahydrofolate:NADP+ oxidoreductase, encoded by (S_promiscuus_M_contig13_2392_1) or (S_promiscuus_M_contig15_3207_1) or (S_promiscuus_M_contig5_14627_1).
- L-serine + a tetrahydrofolate <-> glycine + a 5,10-methylenetetrahydrofolate + H2O in the cytosol. 5,10-Methylenetetrahydrofolate:glycine hydroxymethyltransferase, encoded by (S_promiscuus_M_contig4_12248_1) or (S_promiscuus_M_contig56_15695_1) or (S_promiscuus_M_contig26_7518_1) or (S_promiscuus_M_contig26_7518_1 and S_promiscuus_M_contig56_15695_1).
- a 5,10-methylenetetrahydrofolate + dUMP -> dTMP + a 7,8-dihydrofolate in the cytosol. 5,10-Methylenetetrahydrofolate:dUMP C-methyltransferase, encoded by (S_promiscuus_M_contig5_14627_1) or (S_promiscuus_M_contig31_10100_1) or (S_promiscuus_M_contig13_2392_1) or (S_promiscuus_M_contig15_3308_1) or (S_promiscuus_M_contig2_5006_1).